# Nutrient uptake > phosphorus assimilation > phosphate homeostasis > E3 ubiquitin ligase (NLA)

Organism: Oropetium thomaeum
Source: MapMan bin assignment (PLAZA 5.0)

Genes assigned to this bin (2):
- Ot_Chr4_g08313
- Ot_Chr7_g27059

Identifier: 25.3.3.2
Parent bin: Nutrient uptake > phosphorus assimilation > phosphate homeostasis
